AMP biosynthesis via de novo pathway in Peptidiphaga gingivicola

Class: Purine metabolism. Proteins placed by automatic annotation (unreviewed entries).

Sub-pathway: AMP from IMP
Step 1 of 2: adenylosuccinate synthase (EC 6.3.4.4). Genes: purA (A4H34_01080, A0A179B271)
  IMP + L-aspartate + GTP = N(6)-(1,2-dicarboxyethyl)-AMP + GDP + phosphate + 2 H(+) [RHEA:15753]
